Organism: Monascus purpureus. Proteins placed by automatic annotation (unreviewed entries).

Member: thymidylate synthase (EC 2.1.1.45). Genes: TMP1 (MPDQ_004033, A0A507QMA4)
  dUMP + (6R)-5,10-methylene-5,6,7,8-tetrahydrofolate = 7,8-dihydrofolate + dTMP [RHEA:12104]

Pathway: dTTP biosynthesis (pyrimidine metabolism) in Monascus purpureus.
